# Lipid metabolism > lipid degradation

Organism: Amborella trichopoda
Source: MapMan bin assignment (PLAZA 5.0)

Lipid metabolism > lipid degradation > triacylglycerol lipase activities (16):
ATR0006G022, ATR0006G068, ATR0165G005, ATR0205G013, ATR0217G012, ATR0684G093, ATR0693G058, ATR0706G056, ATR0712G134, ATR0759G001, ATR1125G009, ATR1125G115, ATR1128G014, ATR1128G049, ATR1128G056, ATR1128G095

Lipid metabolism > lipid degradation > phospholipase activities (39):
- ATR0057G053
- ATR0057G125
- ATR0100G002
- ATR0100G010
- ATR0100G014
- ATR0100G039
- ATR0100G045
- ATR0100G051
- ATR0100G062
- ATR0115G005
- ATR0140G001
- ATR0320G001
- ATR0320G003
- ATR0561G039
- ATR0564G027
- ATR0564G112
- ATR0598G222
- ATR0602G152
- ATR0618G069
- ATR0626G403
- ATR0661G104
- ATR0665G213
- ATR0686G156
- ATR0693G111
- ATR0706G200
- ATR0745G011
- ATR0749G101
- ATR0752G216
- ATR0757G020
- ATR0782G028
- ATR0782G127
- ATR0782G143
- ATR0782G195
- ATR0789G151
- ATR0824G234
- ATR1089G044
- ATR1098G112
- ATR1120G205
- ATR1136G023

Lipid metabolism > lipid degradation > fatty acid degradation (28):
ATR0073G015, ATR0127G015, ATR0213G001, ATR0307G026, ATR0307G075, ATR0315G037, ATR0315G108, ATR0326G032, ATR0564G071, ATR0582G102, ATR0602G078, ATR0626G146, ATR0626G275, ATR0661G150, ATR0661G528, ATR0681G264, ATR0693G241, ATR0697G058, ATR0697G137, ATR0697G164, ATR0697G295, ATR0706G130, ATR0767G223, ATR0787G145, ATR0796G259,
ATR0824G173, ATR1125G078, ATR1149G078

Lipid metabolism > lipid degradation > glycerol metabolism (7):
- ATR1149G046
- ATR0721G050
- ATR0219G019
- ATR0580G358
- ATR0680G388
- ATR0810G084
- ATR0767G098

Lipid metabolism > lipid degradation > sphingolipid degradation (9):
ATR0661G568, ATR0561G119, ATR0736G214, ATR1089G086, ATR0693G103, ATR0618G176, ATR1091G084, ATR0665G005, ATR0561G080

Identifier: 5.7
Parent bin: Lipid metabolism
Child terms with annotated genes: Lipid metabolism > lipid degradation > triacylglycerol lipase activities (16); Lipid metabolism > lipid degradation > phospholipase activities (39); Lipid metabolism > lipid degradation > fatty acid degradation (28); Lipid metabolism > lipid degradation > glycerol metabolism (7); Lipid metabolism > lipid degradation > sphingolipid degradation (9)
